Organism: Actibacterium mucosum KCTC 23349. Proteins placed by automatic annotation (unreviewed entries).

Member: anhydro-N-acetylmuramic acid kinase (EC 2.7.1.170). Genes: anmK (ACMU_06585, A0A037ZJI9)
  1,6-anhydro-N-acetyl-beta-muramate + ATP + H2O = N-acetyl-D-muramate 6-phosphate + ADP + H(+) [RHEA:24952]

Pathway: peptidoglycan recycling (cell wall biogenesis) in Actibacterium mucosum KCTC 23349.
